Hexose metabolism in Roseimicrobium gellanilyticum

Class: Carbohydrate metabolism. Proteins placed by automatic annotation (unreviewed entries).

Member: aldose 1-epimerase (EC 5.1.3.3). Genes: DES53_102916 (A0A366HS64)
  alpha-D-glucose = beta-D-glucose [RHEA:10264]
